A KEGG organism pathway
Organism: Tsukamurella tyrosinosolvens (Prokaryotes > Bacteria > Actinomycetota > Tsukamurella)
Projected from a reference pathway through KEGG orthologs, so not all of it need apply to this organism.

Reaction sequence 1 (genes listed for only part of it):
1. alpha-D-Sedoheptulopyranose 7-phosphate => 2-epi-5-epi-Valiolone. alpha-D-Sedoheptulopyranose 7-phosphate <=> 2-epi-5-epi-Valiolone + Orthophosphate (R10937, EC 4.2.3.152). Catalysed by 2-epi-5-epi-valiolone synthase: ASU32_10315.
2. 2-epi-5-epi-Valiolone => 2-epi-5-epi-Valiolone 7-phosphate. ATP + 2-epi-5-epi-Valiolone <=> ADP + 2-epi-5-epi-Valiolone 7-phosphate (R11185, EC 2.7.1.188). Catalysed by 2-epi-5-epi-valiolone 7-kinase: ASU32_10300.
3. 2-epi-5-epi-Valiolone 7-phosphate <=> 5-epi-Valiolone 7-phosphate (R11081, EC 5.1.3.35). Catalysed by 2-epi-5-epi-valiolone 7-phosphate 2-epimerase: ASU32_10290.
4. 5-epi-Valiolone 7-phosphate => 5-epi-Valiolol 7-phosphate. 5-epi-Valiolone 7-phosphate + NADH + H+ <=> 5-epi-Valiolol 7-phosphate + NAD+ (R11243, EC 1.1.1.-). Catalysed by 2-epi-valiolone-7-phosphate 1-reductase: ASU32_10295.
5. 5-epi-Valiolol 7-phosphate <=> 1-epi-Valienol 7-phosphate (R11244). Catalysed by cyclitol oxidoreductase: ASU32_10310.
6. 1-epi-Valienol 7-phosphate => 1,7-Diphospho-1-epi-valienol. Reaction R11245. No gene is listed for this step.
7. 1,7-Diphospho-1-epi-valienol => NDP-1-epi-valienol 7-phosphate. Reaction R11246. No gene is listed for this step.
8. dTDP-4-amino-4,6-dideoxy-D-glucose + NDP-1-epi-valienol 7-phosphate => dTDP-acarviose-7-phosphate. Reaction R11247. No gene is listed for this step.
9. dTDP-acarviose-7-phosphate => Acarbose 7IV-phosphate. Reaction R11248. No gene is listed for this step.
10. Acarbose 7IV-phosphate => Acarbose. Reaction R11305. No gene is listed for this step.

Further reactions:
* D-Glucose 1-phosphate => dTDP-glucose. dTTP + D-Glucose 1-phosphate <=> Diphosphate + dTDP-glucose (R02328, EC 2.7.7.24). Catalysed by glucose-1-phosphate thymidylyltransferase: ASU32_21530.
* dTDP-glucose => dTDP-4-oxo-6-deoxy-D-glucose. dTDP-glucose <=> dTDP-4-oxo-6-deoxy-D-glucose + H2O (R06513, EC 4.2.1.46). Catalysed by dTDP-glucose 4,6-dehydratase: ASU32_21550.

Name of this pathway: Acarbose and validamycin biosynthesis - Tsukamurella tyrosinosolvens
KEGG pathway tsm00525
Class: Metabolism > Biosynthesis of other secondary metabolites
